UDP-N-acetyl-alpha-D-glucosamine biosynthesis in Brenneria roseae subsp. americana

Class: Nucleotide-sugar biosynthesis. Proteins placed by automatic annotation (unreviewed entries).

Sub-pathway: UDP-N-acetyl-alpha-D-glucosamine from N-acetyl-alpha-D-glucosamine 1-phosphate
Step 1 of 1: UDP-N-acetylglucosamine diphosphorylase (EC 2.7.7.23); glucosamine-1-phosphate N-acetyltransferase (EC 2.3.1.157). Genes: glmU (B4923_11345, A0A2U1TSP5)
  N-acetyl-alpha-D-glucosamine 1-phosphate + UTP + H(+) = UDP-N-acetyl-alpha-D-glucosamine + diphosphate [RHEA:13509]
  alpha-D-glucosamine 1-phosphate + acetyl-CoA = N-acetyl-alpha-D-glucosamine 1-phosphate + CoA + H(+) [RHEA:13725]
